Peptidoglycan biosynthesis in Aedoeadaptatus coxii

Class: Cell wall biogenesis. Proteins placed by automatic annotation (unreviewed entries).

Member: D-alanine--D-alanine ligase (EC 6.3.2.4). Genes: ddl (HMPREF1863_01466, A0A134ACV5)
  2 D-alanine + ATP = D-alanyl-D-alanine + ADP + phosphate + H(+) [RHEA:11224]
Member: UDP-N-acetylmuramate dehydrogenase (EC 1.3.1.98). Genes: murB (HMPREF1863_00178, A0A134ALA0)
  UDP-N-acetyl-alpha-D-muramate + NADP(+) = UDP-N-acetyl-3-O-(1-carboxyvinyl)-alpha-D-glucosamine + NADPH + H(+) [RHEA:12248]
Member: glutamate racemase (EC 5.1.1.3). Genes: murI (HMPREF1863_01372, A0A134AD65)
  L-glutamate = D-glutamate [RHEA:12813]
Member: UDP-N-acetylmuramoyl-L-alanine--D-glutamate ligase (EC 6.3.2.9). Genes: murD (HMPREF1863_01003, A0A134AFZ8)
  UDP-N-acetyl-alpha-D-muramoyl-L-alanine + D-glutamate + ATP = UDP-N-acetyl-alpha-D-muramoyl-L-alanyl-D-glutamate + ADP + phosphate + H(+) [RHEA:16429]
Member: UDP-N-acetylglucosamine 1-carboxyvinyltransferase (EC 2.5.1.7). Genes: murA (HMPREF1863_00600, A0A134AIP4)
  phosphoenolpyruvate + UDP-N-acetyl-alpha-D-glucosamine = UDP-N-acetyl-3-O-(1-carboxyvinyl)-alpha-D-glucosamine + phosphate [RHEA:18681]
Member: UDP-N-acetylmuramate--L-alanine ligase (EC 6.3.2.8). Genes: murC (HMPREF1863_01268, A0A134ADR2)
  UDP-N-acetyl-alpha-D-muramate + L-alanine + ATP = UDP-N-acetyl-alpha-D-muramoyl-L-alanine + ADP + phosphate + H(+) [RHEA:23372]
Member: phospho-N-acetylmuramoyl-pentapeptide-transferase (EC 2.7.8.13). Genes: mraY (HMPREF1863_01004, A0A134AFX6)
  UDP-N-acetyl-alpha-D-muramoyl-L-alanyl-gamma-D-glutamyl-meso-2,6-diaminopimeloyl-D-alanyl-D-alanine + di-trans,octa-cis-undecaprenyl phosphate = di-trans,octa-cis-undecaprenyl diphospho-N-acetyl-alpha-D-muramoyl-L-alanyl-D-glutamyl-meso-2,6-diaminopimeloyl-D-alanyl-D-alanine + UMP [RHEA:28386]
Member: undecaprenyldiphospho-muramoylpentapeptide beta-N-acetylglucosaminyltransferase (EC 2.4.1.227). Genes: murG (HMPREF1863_01001, A0A134AG03)
  di-trans,octa-cis-undecaprenyl diphospho-N-acetyl-alpha-D-muramoyl-L-alanyl-D-glutamyl-meso-2,6-diaminopimeloyl-D-alanyl-D-alanine + UDP-N-acetyl-alpha-D-glucosamine = di-trans,octa-cis-undecaprenyl diphospho-[N-acetyl-alpha-D-glucosaminyl-(1->4)]-N-acetyl-alpha-D-muramoyl-L-alanyl-D-glutamyl-meso-2,6-diaminopimeloyl-D-alanyl-D-alanine + UDP + H(+) [RHEA:31227]
Other members. Genes: HMPREF1863_00878 (A0A134AGH7), HMPREF1863_00478 (A0A134AI04), murJ (HMPREF1863_00080, A0A134AKX2), murJ (HMPREF1863_00044, A0A134ALK2)
